RNA biosynthesis > RNA polymerase III-dependent transcription > TFIIIc transcription factor complex > component TFC7/Tau55
Zoysia japonica ssp. nagirizaki, MapMan bin assignment (PLAZA 5.0)

Identifier: 15.4.4.5
Parent bin: RNA biosynthesis > RNA polymerase III-dependent transcription > TFIIIc transcription factor complex

Genes assigned to this bin (1):
- Zjn_sc00058.1.g01220.1.sm.mkhc
